Photobacterium_phosphoreum_MAG_03_testmultiplegenomes (TheMEMOLab/SalmonMicrobialGenomeAtlas_SMGA): Nucleotide interconversion
Organism: Photobacterium phosphoreum
85 reactions and 61 genes.

1. 2,3-Cyclic UMP 3-nucleotidohydrolase (23PDE2)
   2,3-cyclic UMP(1-) + Water -> 3-UMP(2-) + proton  (cytosol)
   Genes: Photobacterium_phosphoreum_MAG_03__testmultiplegenomes.RAST.CDS.2103 or Photobacterium_phosphoreum_MAG_03__testmultiplegenomes.RAST.CDS.2299

2. 2,3-Cyclic CMP 3-nucleotidohydrolase (23PDE4)
   2,3-Cyclic CMP + Water -> 3-cmp + proton  (cytosol)
   Genes: Photobacterium_phosphoreum_MAG_03__testmultiplegenomes.RAST.CDS.2299 or Photobacterium_phosphoreum_MAG_03__testmultiplegenomes.RAST.CDS.2103

3. 2,3-Cyclic AMP 3-nucleotidohydrolase (23PDE7)
   2,3-Cyclic AMP + Water -> 3-AMP(2-) + proton  (cytosol)
   Genes: Photobacterium_phosphoreum_MAG_03__testmultiplegenomes.RAST.CDS.2103 or Photobacterium_phosphoreum_MAG_03__testmultiplegenomes.RAST.CDS.2299

4. 2,3-Cyclic GMP 3-nucleotidohydrolase (23PDE9)
   2,3-Cyclic GMP + Water -> 3-GMP + proton  (cytosol)
   Genes: Photobacterium_phosphoreum_MAG_03__testmultiplegenomes.RAST.CDS.2103 or Photobacterium_phosphoreum_MAG_03__testmultiplegenomes.RAST.CDS.2299

5. Adenylate Kinase (ADK1), EC 2.7.4.3
   AMP + ATP <-> 2 ADP  (cytosol)
   Genes: Photobacterium_phosphoreum_MAG_03__testmultiplegenomes.RAST.CDS.3391

6. adenylate kinase (Inorganic triphosphate) (ADK2), EC 2.7.4.3
   AMP + triphosphate(5-) <-> ADP + Diphosphate  (cytosol)
   Genes: Photobacterium_phosphoreum_MAG_03__testmultiplegenomes.RAST.CDS.3391

7. Adenylate Cyclase (ADNCYC), EC 4.6.1.1
   ATP -> 3,5-cyclic AMP(1-) + Diphosphate  (cytosol)
   Genes: Photobacterium_phosphoreum_MAG_03__testmultiplegenomes.RAST.CDS.1238

8. 3, 5-Cyclic-Nucleotide Phosphodiesterase (PDE1), EC 3.1.4.17, 3.1.4.53
   3,5-cyclic AMP(1-) + Water -> AMP + proton  (cytosol)
   Genes: Photobacterium_phosphoreum_MAG_03__testmultiplegenomes.RAST.CDS.264 or Photobacterium_phosphoreum_MAG_03__testmultiplegenomes.RAST.CDS.3093 or Photobacterium_phosphoreum_MAG_03__testmultiplegenomes.RAST.CDS.3916

9. ADPribose Diphosphatase (ADPRDP), EC 3.6.1.13
   ADPribose + Water -> AMP + 2 proton + alpha-D-Ribose 5-phosphate  (cytosol)
   Genes: Photobacterium_phosphoreum_MAG_03__testmultiplegenomes.RAST.CDS.3918 or Photobacterium_phosphoreum_MAG_03__testmultiplegenomes.RAST.CDS.1482 or Photobacterium_phosphoreum_MAG_03__testmultiplegenomes.RAST.CDS.3213

10. Ap4A hydrolase (AP4AH), EC 3.6.1.41
   P(1),P(4)-bis(5-adenosyl) tetraphosphate(4-) + Water -> 2 ADP + 2 proton  (cytosol)
   Genes: Photobacterium_phosphoreum_MAG_03__testmultiplegenomes.RAST.CDS.3964

11. 3, 5-Bisphosphate Nucleotidase (BPNT), EC 3.1.3.7, 3.1.3.97
   Water + adenosine 3,5-bismonophosphate(4-) -> AMP + hydrogenphosphate  (cytosol)
   Genes: Photobacterium_phosphoreum_MAG_03__testmultiplegenomes.RAST.CDS.1291 or Photobacterium_phosphoreum_MAG_03__testmultiplegenomes.RAST.CDS.2305

12. CMP nucleosidase (CMPN), EC 3.2.2.10
   CMP + Water -> cytosine + alpha-D-Ribose 5-phosphate  (cytosol)
   Genes: Photobacterium_phosphoreum_MAG_03__testmultiplegenomes.RAST.CDS.1163

13. ATPcytidine 5-Phosphotransferase (CYTDK1), EC 2.7.1.213, 2.7.1.48
   ATP + Cytidine -> ADP + CMP + proton  (cytosol)
   Genes: Photobacterium_phosphoreum_MAG_03__testmultiplegenomes.RAST.CDS.2092

14. cytidine kinase (GTP) (CYTDK2), EC 2.7.1.213, 2.7.1.48
   Cytidine + GTP -> CMP + GDP + proton  (cytosol)
   Genes: Photobacterium_phosphoreum_MAG_03__testmultiplegenomes.RAST.CDS.2092

15. Cytidylate Kinase (CMP) (CYTK1), EC 2.7.4.14, 2.7.4.25
   ATP + CMP <-> ADP + CDP  (cytosol)
   Genes: Photobacterium_phosphoreum_MAG_03__testmultiplegenomes.RAST.CDS.3564

16. Nucleoside-Diphosphate Kinase (ATP:CDP) (NDPK3), EC 2.7.4.6
   ATP + CDP <-> ADP + CTP  (cytosol)
   Genes: Photobacterium_phosphoreum_MAG_03__testmultiplegenomes.RAST.CDS.2238

17. dCTP deaminase (DCTPD2), EC 3.5.4.13
   CTP + Water + proton -> Ammonium + UTP  (cytosol)
   Genes: Photobacterium_phosphoreum_MAG_03__testmultiplegenomes.RAST.CDS.2091

18. CTP Synthase (NH3) (CTPS1), EC 6.3.4.2
   ATP + Ammonium + UTP -> ADP + CTP + 2 proton + hydrogenphosphate  (cytosol)
   Genes: Photobacterium_phosphoreum_MAG_03__testmultiplegenomes.RAST.CDS.1619

19. Nucleoside triphosphate pyrophosphorylase (ctp) (NTPP4), EC 3.6.1.65, 3.6.1.8, 3.6.1.9
   CTP + Water -> CMP + proton + Diphosphate  (cytosol)
   Genes: Photobacterium_phosphoreum_MAG_03__testmultiplegenomes.RAST.CDS.1620

20. ribonucleoside-triphosphate reductase (CTP) (RNTR3), EC 1.17.4.2
   CTP + Reduced thioredoxin -> dCTP + Water + Oxidized thioredoxin  (cytosol)
   Genes: Photobacterium_phosphoreum_MAG_03__testmultiplegenomes.RAST.CDS.4347

21. dCTP deaminase (DCTPD), EC 3.5.4.13
   dCTP + Water + proton -> dUTP + Ammonium  (cytosol)
   Genes: Photobacterium_phosphoreum_MAG_03__testmultiplegenomes.RAST.CDS.2091

22. Nucleoside-Diphosphate Kinase (ATP:dUDP) (NDPK6), EC 2.7.4.6
   ATP + dUDP <-> ADP + dUTP  (cytosol)
   Genes: Photobacterium_phosphoreum_MAG_03__testmultiplegenomes.RAST.CDS.2238

23. Nucleoside-Diphosphate Kinase (ATP:dCDP) (NDPK7), EC 2.7.4.6
   ATP + dCDP <-> ADP + dCTP  (cytosol)
   Genes: Photobacterium_phosphoreum_MAG_03__testmultiplegenomes.RAST.CDS.2238

24. UTPcytidine 5-phosphotransferase (CYTDK4)
   Cytidine + UTP -> CMP + proton + UDP  (cytosol)
   Genes: Photobacterium_phosphoreum_MAG_03__testmultiplegenomes.RAST.CDS.2092

25. Nucleoside-Diphosphate Kinase (ATP:UDP) (NDPK2), EC 2.7.4.6
   ATP + UDP <-> ADP + UTP  (cytosol)
   Genes: Photobacterium_phosphoreum_MAG_03__testmultiplegenomes.RAST.CDS.2238

26. Nucleoside triphosphate pyrophosphorylase (utp) (NTPP8), EC 3.6.1.8, 3.6.1.9
   Water + UTP -> proton + Diphosphate + UMP  (cytosol)
   Genes: Photobacterium_phosphoreum_MAG_03__testmultiplegenomes.RAST.CDS.1620

27. UMP Kinase (UMPK), EC 2.7.4.14, 2.7.4.22, 2.7.4.4
   ATP + UMP <-> ADP + UDP  (cytosol)
   Genes: Photobacterium_phosphoreum_MAG_03__testmultiplegenomes.RAST.CDS.1184

28. ribonucleoside-triphosphate reductase (UTP) (RNTR4), EC 1.17.4.2
   Reduced thioredoxin + UTP -> dUTP + Water + Oxidized thioredoxin  (cytosol)
   Genes: Photobacterium_phosphoreum_MAG_03__testmultiplegenomes.RAST.CDS.4347

29. Ribonucleoside-Diphosphate Reductase (CDP) (RNDR3), EC 1.17.4.1
   CDP + Reduced thioredoxin -> dCDP + Water + Oxidized thioredoxin  (cytosol)
   Genes: (Photobacterium_phosphoreum_MAG_03__testmultiplegenomes.RAST.CDS.875 and Photobacterium_phosphoreum_MAG_03__testmultiplegenomes.RAST.CDS.874 and Photobacterium_phosphoreum_MAG_03__testmultiplegenomes.RAST.CDS.873) or Photobacterium_phosphoreum_MAG_03__testmultiplegenomes.RAST.CDS.3541 or Photobacterium_phosphoreum_MAG_03__testmultiplegenomes.RAST.CDS.3542

30. Cytidylate Kinase (dCMP) (CYTK2), EC 2.7.4.13, 2.7.4.14, 2.7.4.25
   ATP + dCMP <-> ADP + dCDP  (cytosol)
   Genes: Photobacterium_phosphoreum_MAG_03__testmultiplegenomes.RAST.CDS.3564

31. ribonucleoside-diphosphate reductase (CDP) (glutaredoxin) (RNDR3b)
   CDP + glutaredoxin (reduced) -> dCDP + glutaredoxin (oxidized) + Water  (cytosol)
   Genes: Photobacterium_phosphoreum_MAG_03__testmultiplegenomes.RAST.CDS.3595

32. Deoxyuridine Kinase (ATP:Deoxyuridine) (DURIK1), EC 2.7.1.145, 2.7.1.21
   ATP + Deoxyuridine -> ADP + dUMP + proton  (cytosol)
   Genes: Photobacterium_phosphoreum_MAG_03__testmultiplegenomes.RAST.CDS.3448

33. Thymidylate Synthase (TMDS), EC 2.1.1.45
   dUMP + 5,10-Methylenetetrahydrofolate -> 7,8-Dihydrofolate + dTMP  (cytosol)
   Genes: Photobacterium_phosphoreum_MAG_03__testmultiplegenomes.RAST.CDS.4609

34. DTMP Kinase (DTMPK), EC 2.7.4.12, 2.7.4.13, 2.7.4.9
   ATP + dTMP -> ADP + dTDP  (cytosol)
   Genes: Photobacterium_phosphoreum_MAG_03__testmultiplegenomes.RAST.CDS.2071

35. Nucleoside-Diphosphate Kinase (ATP:dTDP) (NDPK4), EC 2.7.4.6
   ATP + dTDP <-> ADP + dTTP  (cytosol)
   Genes: Photobacterium_phosphoreum_MAG_03__testmultiplegenomes.RAST.CDS.2238

36. Nucleoside triphosphate pyrophosphorylase (dttp) (NTPP7), EC 3.6.1.19, 3.6.1.9
   dTTP + Water -> dTMP + proton + Diphosphate  (cytosol)
   Genes: Photobacterium_phosphoreum_MAG_03__testmultiplegenomes.RAST.CDS.1620

37. ATP:dUMP Phosphotransferase (URIDK3)
   ATP + dUMP <-> ADP + dUDP  (cytosol)
   Genes: Photobacterium_phosphoreum_MAG_03__testmultiplegenomes.RAST.CDS.2071

38. Deoxyuridine Phosphorylase (DURIPP), EC 2.4.2.1, 2.4.2.2, 2.4.2.3
   Deoxyuridine + hydrogenphosphate <-> 2-Deoxy-D-ribose 1-phosphate + uracil  (cytosol)
   Genes: Photobacterium_phosphoreum_MAG_03__testmultiplegenomes.RAST.CDS.1179 or Photobacterium_phosphoreum_MAG_03__testmultiplegenomes.RAST.CDS.1056 or Photobacterium_phosphoreum_MAG_03__testmultiplegenomes.RAST.CDS.3148 or Photobacterium_phosphoreum_MAG_03__testmultiplegenomes.RAST.CDS.4659

39. Gp4G hydrolase (GP4GH)
   P1,P4-Bis(5-guanosyl) tetraphosphate + Water -> 2 GDP + 2 proton  (cytosol)
   Genes: Photobacterium_phosphoreum_MAG_03__testmultiplegenomes.RAST.CDS.3964

40. guanosine-5-triphosphate,3-diphosphate diphosphatase (GTPDPDP), EC 3.6.1.11, 3.6.1.40
   Guanosine 3-diphosphate 5-triphosphate + Water -> proton + hydrogenphosphate + Guanosine 3,5-bis(diphosphate)  (cytosol)
   Genes: Photobacterium_phosphoreum_MAG_03__testmultiplegenomes.RAST.CDS.2405

41. guanosine-3,5-bis(diphosphate) 3-diphosphatase (PPGPPDP), EC 3.1.7.2
   Water + Guanosine 3,5-bis(diphosphate) -> GDP + Diphosphate  (cytosol)
   Genes: Photobacterium_phosphoreum_MAG_03__testmultiplegenomes.RAST.CDS.4897

42. Inosine hydrolase (INSH), EC 3.2.2.1, 3.2.2.2, 3.2.2.8
   Water + Inosine -> Hypoxanthine + D-ribose  (cytosol)
   Genes: Photobacterium_phosphoreum_MAG_03__testmultiplegenomes.RAST.CDS.2816

43. Nucleoside-Diphosphate Kinase (ATP:GDP) (NDPK1), EC 2.7.4.6
   ATP + GDP <-> ADP + GTP  (cytosol)
   Genes: Photobacterium_phosphoreum_MAG_03__testmultiplegenomes.RAST.CDS.2238

44. Nucleoside-Diphosphate Kinase (ATP:DIDP) (NDPK10), EC 2.7.4.6
   ATP + dIDP <-> ADP + dITP(4-)  (cytosol)
   Genes: Photobacterium_phosphoreum_MAG_03__testmultiplegenomes.RAST.CDS.2238

45. Nucleoside Triphosphate Pyrophosphorylase (dITP) (NTPP10), EC 3.6.1.-, 3.6.1.66
   dITP(4-) + Water -> 2-deoxyinosine 5-phosphate(2-) + proton + Diphosphate  (cytosol)
   Genes: Photobacterium_phosphoreum_MAG_03__testmultiplegenomes.RAST.CDS.787

46. 5-Nucleotidase (dAMP) (NTD6), EC 3.1.3.5, 3.1.3.89
   dAMP(2-) + Water -> 2-deoxyadenosine + hydrogenphosphate  (cytosol)
   Genes: (Photobacterium_phosphoreum_MAG_03__testmultiplegenomes.RAST.CDS.4454 or Photobacterium_phosphoreum_MAG_03__testmultiplegenomes.RAST.CDS.4523 or Photobacterium_phosphoreum_MAG_03__testmultiplegenomes.RAST.CDS.2103 or Photobacterium_phosphoreum_MAG_03__testmultiplegenomes.RAST.CDS.3728) or Photobacterium_phosphoreum_MAG_03__testmultiplegenomes.RAST.CDS.1613 or (Photobacterium_phosphoreum_MAG_03__testmultiplegenomes.RAST.CDS.2206 or Photobacterium_phosphoreum_MAG_03__testmultiplegenomes.RAST.CDS.2405 or Photobacterium_phosphoreum_MAG_03__testmultiplegenomes.RAST.CDS.1613)

47. Deoxyadenosine Deaminase (DADA), EC 3.5.4.4
   2-deoxyadenosine + Water + proton -> Deoxyinosine + Ammonium  (cytosol)
   Genes: Photobacterium_phosphoreum_MAG_03__testmultiplegenomes.RAST.CDS.1263

48. 5-Nucleotidase (AMP) (NTD7), EC 3.1.3.5
   AMP + Water -> Adenosine + hydrogenphosphate  (cytosol)
   Genes: Photobacterium_phosphoreum_MAG_03__testmultiplegenomes.RAST.CDS.1613 or (Photobacterium_phosphoreum_MAG_03__testmultiplegenomes.RAST.CDS.4523 or Photobacterium_phosphoreum_MAG_03__testmultiplegenomes.RAST.CDS.4454 or Photobacterium_phosphoreum_MAG_03__testmultiplegenomes.RAST.CDS.3728 or Photobacterium_phosphoreum_MAG_03__testmultiplegenomes.RAST.CDS.2103)

49. Purine-Nucleoside Phosphorylase (Adenosine) (PUNP1), EC 2.4.2.1
   Adenosine + hydrogenphosphate <-> Adenine + alpha-D-Ribose 1-phosphate  (cytosol)
   Genes: Photobacterium_phosphoreum_MAG_03__testmultiplegenomes.RAST.CDS.1179 or Photobacterium_phosphoreum_MAG_03__testmultiplegenomes.RAST.CDS.4659 or Photobacterium_phosphoreum_MAG_03__testmultiplegenomes.RAST.CDS.1056 or Photobacterium_phosphoreum_MAG_03__testmultiplegenomes.RAST.CDS.3148

50. Purine-Nucleoside Phosphorylase (Xanthosine) (PUNP7), EC 2.4.2.-, 2.4.2.1
   hydrogenphosphate + xanthosine <-> alpha-D-Ribose 1-phosphate + Xanthine  (cytosol)
   Genes: Photobacterium_phosphoreum_MAG_03__testmultiplegenomes.RAST.CDS.4659 or Photobacterium_phosphoreum_MAG_03__testmultiplegenomes.RAST.CDS.3148 or Photobacterium_phosphoreum_MAG_03__testmultiplegenomes.RAST.CDS.1056 or Photobacterium_phosphoreum_MAG_03__testmultiplegenomes.RAST.CDS.1179

51. nucleoside-triphosphatase (XTP) (NTP12), EC 3.6.1
   Water + XTP -> proton + hydrogenphosphate + XDP  (cytosol)
   Genes: Photobacterium_phosphoreum_MAG_03__testmultiplegenomes.RAST.CDS.4669

52. nucleoside-triphosphatase (GTP) (NTP3), EC 3.6.1.15, 3.6.1.5, 3.6.5.1
   GTP + Water -> GDP + proton + hydrogenphosphate  (cytosol)
   Genes: Photobacterium_phosphoreum_MAG_03__testmultiplegenomes.RAST.CDS.455 or Photobacterium_phosphoreum_MAG_03__testmultiplegenomes.RAST.CDS.1853 or Photobacterium_phosphoreum_MAG_03__testmultiplegenomes.RAST.CDS.657

53. Nucleoside Triphosphate Pyrophosphorylase (XTP) (NTPP11), EC 3.6.1.-, 3.6.1.66
   Water + XTP -> proton + Diphosphate + Xanthosine 5-phosphate  (cytosol)
   Genes: Photobacterium_phosphoreum_MAG_03__testmultiplegenomes.RAST.CDS.787

54. GMP Synthase (GMPS2), EC 6.3.5.2
   ATP + L-glutamine + Water + Xanthosine 5-phosphate -> AMP + L-glutamate + GMP + 2 proton + Diphosphate  (cytosol)
   Genes: Photobacterium_phosphoreum_MAG_03__testmultiplegenomes.RAST.CDS.2251 or Photobacterium_phosphoreum_MAG_03__testmultiplegenomes.RAST.CDS.2251

55. Guanylate Kinase (GMP:ATP) (GK1), EC 2.7.4.8
   ATP + GMP <-> ADP + GDP  (cytosol)
   Genes: Photobacterium_phosphoreum_MAG_03__testmultiplegenomes.RAST.CDS.4895

56. guanylate kinase (GMPdATP) (GK2), EC 2.7.4.8
   dATP + GMP <-> dADP + GDP  (cytosol)
   Genes: Photobacterium_phosphoreum_MAG_03__testmultiplegenomes.RAST.CDS.4895

57. Nucleoside-Diphosphate Kinase (ATP:dADP) (NDPK8), EC 2.7.4.6
   ATP + dADP <-> ADP + dATP  (cytosol)
   Genes: Photobacterium_phosphoreum_MAG_03__testmultiplegenomes.RAST.CDS.2238

58. ATP:AMP Phosphotransferase Ec:2.7.4.11 (r0345)
   ATP + dAMP(2-) <-> ADP + dADP  (cytosol)
   Genes: Photobacterium_phosphoreum_MAG_03__testmultiplegenomes.RAST.CDS.3391

59. GMP Reductase (GMPR), EC 1.7.1.7
   GMP + 2 proton + Nicotinamide adenine dinucleotide phosphate - reduced -> IMP + Nicotinamide adenine dinucleotide phosphate + Ammonium  (cytosol)
   Genes: Photobacterium_phosphoreum_MAG_03__testmultiplegenomes.RAST.CDS.1724

60. Adenylosuccinate Synthase (ADSS), EC 6.3.4.4
   L-aspartate + GTP + IMP -> N6-(1,2-Dicarboxyethyl)-AMP + GDP + 2 proton + hydrogenphosphate  (cytosol)
   Genes: Photobacterium_phosphoreum_MAG_03__testmultiplegenomes.RAST.CDS.2266 or Photobacterium_phosphoreum_MAG_03__testmultiplegenomes.RAST.CDS.1676

61. IMP Dehydrogenase (IMPD), EC 1.1.1.205
   Water + IMP + Nicotinamide adenine dinucleotide -> proton + Nicotinamide adenine dinucleotide - reduced + Xanthosine 5-phosphate  (cytosol)
   Genes: Photobacterium_phosphoreum_MAG_03__testmultiplegenomes.RAST.CDS.2250

62. 5-Nucleotidase (XMP) (NTD10), EC 3.1.3.5
   Water + Xanthosine 5-phosphate -> hydrogenphosphate + xanthosine  (cytosol)
   Genes: Photobacterium_phosphoreum_MAG_03__testmultiplegenomes.RAST.CDS.1613 or (Photobacterium_phosphoreum_MAG_03__testmultiplegenomes.RAST.CDS.4454 or Photobacterium_phosphoreum_MAG_03__testmultiplegenomes.RAST.CDS.4523 or Photobacterium_phosphoreum_MAG_03__testmultiplegenomes.RAST.CDS.2103 or Photobacterium_phosphoreum_MAG_03__testmultiplegenomes.RAST.CDS.3728) or (Photobacterium_phosphoreum_MAG_03__testmultiplegenomes.RAST.CDS.1613 or Photobacterium_phosphoreum_MAG_03__testmultiplegenomes.RAST.CDS.2405 or Photobacterium_phosphoreum_MAG_03__testmultiplegenomes.RAST.CDS.2206)

63. Xanthosine hydrolase (XTSNH), EC 3.2.2.1
   Water + xanthosine -> D-ribose + Xanthine  (cytosol)
   Genes: Photobacterium_phosphoreum_MAG_03__testmultiplegenomes.RAST.CDS.2816

64. 5-Nucleotidase (GMP) (NTD9), EC 3.1.3.5
   GMP + Water -> Guanosine + hydrogenphosphate  (cytosol)
   Genes: Photobacterium_phosphoreum_MAG_03__testmultiplegenomes.RAST.CDS.1613 or (Photobacterium_phosphoreum_MAG_03__testmultiplegenomes.RAST.CDS.2103 or Photobacterium_phosphoreum_MAG_03__testmultiplegenomes.RAST.CDS.3728 or Photobacterium_phosphoreum_MAG_03__testmultiplegenomes.RAST.CDS.4523 or Photobacterium_phosphoreum_MAG_03__testmultiplegenomes.RAST.CDS.4454) or (Photobacterium_phosphoreum_MAG_03__testmultiplegenomes.RAST.CDS.2206 or Photobacterium_phosphoreum_MAG_03__testmultiplegenomes.RAST.CDS.2405 or Photobacterium_phosphoreum_MAG_03__testmultiplegenomes.RAST.CDS.1613)

65. Guanosine ribohydrolase (GNNUC), EC 3.2.2.1, 3.2.2.8
   Guanosine + Water -> Guanine + D-ribose  (cytosol)
   Genes: Photobacterium_phosphoreum_MAG_03__testmultiplegenomes.RAST.CDS.2816

66. guanosine kinase (GSNK), EC 2.7.1.73
   ATP + Guanosine -> ADP + GMP + proton  (cytosol)
   Genes: Photobacterium_phosphoreum_MAG_03__testmultiplegenomes.RAST.CDS.3393 or Photobacterium_phosphoreum_MAG_03__testmultiplegenomes.RAST.CDS.3811

67. Nucleoside triphosphate pyrophosphorylase (atp) (NTPP6), EC 3.6.1.8, 3.6.1.9
   ATP + Water -> AMP + proton + Diphosphate  (cytosol)
   Genes: Photobacterium_phosphoreum_MAG_03__testmultiplegenomes.RAST.CDS.1620

68. Ribonucleoside-Diphosphate Reductase (ADP) (RNDR1), EC 1.17.4.1
   ADP + Reduced thioredoxin -> dADP + Water + Oxidized thioredoxin  (cytosol)
   Genes: (Photobacterium_phosphoreum_MAG_03__testmultiplegenomes.RAST.CDS.873 and Photobacterium_phosphoreum_MAG_03__testmultiplegenomes.RAST.CDS.875 and Photobacterium_phosphoreum_MAG_03__testmultiplegenomes.RAST.CDS.874) or Photobacterium_phosphoreum_MAG_03__testmultiplegenomes.RAST.CDS.3541 or Photobacterium_phosphoreum_MAG_03__testmultiplegenomes.RAST.CDS.3542

69. ribonucleoside-diphosphate reductase (ADP) (glutaredoxin) (RNDR1b)
   ADP + glutaredoxin (reduced) -> dADP + glutaredoxin (oxidized) + Water  (cytosol)
   Genes: Photobacterium_phosphoreum_MAG_03__testmultiplegenomes.RAST.CDS.3595

70. Ribonucleoside-Diphosphate Reductase (GDP) (RNDR2), EC 1.17.4.1
   GDP + Reduced thioredoxin -> dGDP + Water + Oxidized thioredoxin  (cytosol)
   Genes: (Photobacterium_phosphoreum_MAG_03__testmultiplegenomes.RAST.CDS.875 and Photobacterium_phosphoreum_MAG_03__testmultiplegenomes.RAST.CDS.874 and Photobacterium_phosphoreum_MAG_03__testmultiplegenomes.RAST.CDS.873) or Photobacterium_phosphoreum_MAG_03__testmultiplegenomes.RAST.CDS.2407 or Photobacterium_phosphoreum_MAG_03__testmultiplegenomes.RAST.CDS.3541 or Photobacterium_phosphoreum_MAG_03__testmultiplegenomes.RAST.CDS.3542

71. Deoxyguanylate Kinase (dGMP:ATP) (DGK1), EC 2.7.4.12, 2.7.4.13, 2.7.4.8
   ATP + dGMP <-> ADP + dGDP  (cytosol)
   Genes: Photobacterium_phosphoreum_MAG_03__testmultiplegenomes.RAST.CDS.4895

72. Nucleoside-Diphosphate Kinase (ATP:dGDP) (NDPK5), EC 2.7.4.6
   ATP + dGDP <-> ADP + dGTP  (cytosol)
   Genes: Photobacterium_phosphoreum_MAG_03__testmultiplegenomes.RAST.CDS.2238

73. Nucleoside triphosphate pyrophosphorylase (dgtp) (NTPP1), EC 3.6.1.-, 3.6.1.19, 3.6.1.9
   dGTP + Water -> dGMP + proton + Diphosphate  (cytosol)
   Genes: Photobacterium_phosphoreum_MAG_03__testmultiplegenomes.RAST.CDS.1620

74. 5-Nucleotidase (dGMP) (NTD8), EC 3.1.3.5, 3.1.3.89
   dGMP + Water -> Deoxyguanosine + hydrogenphosphate  (cytosol)
   Genes: (Photobacterium_phosphoreum_MAG_03__testmultiplegenomes.RAST.CDS.2206 or Photobacterium_phosphoreum_MAG_03__testmultiplegenomes.RAST.CDS.1613 or Photobacterium_phosphoreum_MAG_03__testmultiplegenomes.RAST.CDS.2405) or Photobacterium_phosphoreum_MAG_03__testmultiplegenomes.RAST.CDS.1613 or (Photobacterium_phosphoreum_MAG_03__testmultiplegenomes.RAST.CDS.4523 or Photobacterium_phosphoreum_MAG_03__testmultiplegenomes.RAST.CDS.4454 or Photobacterium_phosphoreum_MAG_03__testmultiplegenomes.RAST.CDS.3728 or Photobacterium_phosphoreum_MAG_03__testmultiplegenomes.RAST.CDS.2103)

75. Ribonucleoside-Diphosphate Reductase (UDP) (RNDR4), EC 1.17.4.1
   Reduced thioredoxin + UDP -> dUDP + Water + Oxidized thioredoxin  (cytosol)
   Genes: (Photobacterium_phosphoreum_MAG_03__testmultiplegenomes.RAST.CDS.874 and Photobacterium_phosphoreum_MAG_03__testmultiplegenomes.RAST.CDS.875 and Photobacterium_phosphoreum_MAG_03__testmultiplegenomes.RAST.CDS.873) or Photobacterium_phosphoreum_MAG_03__testmultiplegenomes.RAST.CDS.3541 or Photobacterium_phosphoreum_MAG_03__testmultiplegenomes.RAST.CDS.3542

76. ribonucleoside-diphosphate reductase (UDP) (glutaredoxin) (RNDR4b)
   glutaredoxin (reduced) + UDP -> dUDP + glutaredoxin (oxidized) + Water  (cytosol)
   Genes: Photobacterium_phosphoreum_MAG_03__testmultiplegenomes.RAST.CDS.3595

77. ribonucleoside-triphosphate reductase (ATP) (RNTR1), EC 1.17.4.2
   ATP + Reduced thioredoxin -> dATP + Water + Oxidized thioredoxin  (cytosol)
   Genes: Photobacterium_phosphoreum_MAG_03__testmultiplegenomes.RAST.CDS.4347

78. ribonucleoside-triphosphate reductase (GTP) (RNTR2), EC 1.17.4.2
   GTP + Reduced thioredoxin -> dGTP + Water + Oxidized thioredoxin  (cytosol)
   Genes: Photobacterium_phosphoreum_MAG_03__testmultiplegenomes.RAST.CDS.4347

79. Sulfate Adenylyltransferase (SADT), EC 2.7.7.4
   ATP + proton + sulfate -> 5-adenylyl sulfate(2-) + Diphosphate  (cytosol)
   Genes: Photobacterium_phosphoreum_MAG_03__testmultiplegenomes.RAST.CDS.2301 or Photobacterium_phosphoreum_MAG_03__testmultiplegenomes.RAST.CDS.2302

80. Adenylyl-Sulfate Kinase (ADSK), EC 2.7.1.25
   5-adenylyl sulfate(2-) + ATP -> ADP + proton + Phosphoadenosine phosphosulfate  (cytosol)
   Genes: Photobacterium_phosphoreum_MAG_03__testmultiplegenomes.RAST.CDS.2304

81. Thymidine Kinase (ATP:Thymidine) (TMDK1), EC 2.7.1.145, 2.7.1.21
   ATP + Thymidine -> ADP + dTMP + proton  (cytosol)
   Genes: Photobacterium_phosphoreum_MAG_03__testmultiplegenomes.RAST.CDS.3448

82. ITPcytidine 5-phosphotransferase (CYTDK3)
   Cytidine + ITP(3-) -> CMP + proton + IDP(3-)  (cytosol)
   Genes: Photobacterium_phosphoreum_MAG_03__testmultiplegenomes.RAST.CDS.2092

83. Nucleoside-Diphosphate Kinase (ATP:IDP) (NDPK9), EC 2.7.4.6
   ATP + IDP(3-) <-> ADP + ITP(3-)  (cytosol)
   Genes: Photobacterium_phosphoreum_MAG_03__testmultiplegenomes.RAST.CDS.2238

84. nucleoside-triphosphatase (ITP) (NTP10), EC 3.6.1, 3.6.1.5
   Water + ITP(3-) -> proton + IDP(3-) + hydrogenphosphate  (cytosol)
   Genes: Photobacterium_phosphoreum_MAG_03__testmultiplegenomes.RAST.CDS.4669

85. Nucleoside Triphosphate Pyrophosphorylase (ITP) (NTPP9), EC 3.6.1.-, 3.6.1.8, 3.6.1.9
   Water + ITP(3-) -> proton + IMP + Diphosphate  (cytosol)
   Genes: Photobacterium_phosphoreum_MAG_03__testmultiplegenomes.RAST.CDS.787